EMBL GEMs Xenorhabdus hominickii ANU1: Glutamate metabolism
Organism: Xenorhabdus hominickii ANU1
6 reactions and 8 genes.
The model file names no subsystems; reactions are grouped by the subsystem or pathway that their identifiers have in BiGG, VMH, KEGG or MetaCyc, so a group may be only a fragment of its pathway.

- L-Glutamine + H2O → L-Glutamate + Ammonium in the periplasm. Glutaminase (EC 6.3.5.5), encoded by WP_069315958.1 or WP_069316388.1.
- ATP + L-Glutamate + Ammonium → ADP + L-Glutamine + H+ + Phosphate in the cytosol. Glutamine synthetase (EC 6.3.1.2), encoded by WP_069317582.1.
- L-Glutamine + H2O → L-Glutamate + Ammonium in the cytosol. Glutaminase (EC 6.3.5.5), encoded by WP_069316091.1 or WP_069316388.1 or WP_069316668.1.
- L-Glutamate + H2O + NAD+ → 2-Oxoglutarate + H+ + NADH + Ammonium in the cytosol. Glutamate dehydrogenase  NAD (EC 1.4.1.4), encoded by WP_069317515.1.
- L-Glutamate + H2O + NADP+ ⇌ 2-Oxoglutarate + H+ + NADPH + Ammonium in the cytosol. Glutamate dehydrogenase (NADP) (EC 1.4.1.4), encoded by WP_069317515.1.
- 2-Oxoglutarate + L-Glutamine + H+ + NADPH → 2 L-Glutamate + NADP+ in the cytosol. Glutamate synthase (NADPH) (EC 1.4.1.13), encoded by WP_069317810.1 and WP_069317811.1.

Genes: WP_069317582.1, WP_069317515.1, WP_069316091.1, WP_069316388.1, WP_069316668.1, WP_069315958.1, WP_069317810.1, WP_069317811.1